Organism: Dissulfurimicrobium hydrothermale Sh68, genome GCF_022026155.1 (Other_Bacteria); 22 of 26 orthologous groups of one pathway present.

- AlaS, Alanyl-tRNA synthetase (COG0013; EC 6.1.1.7): LGS26_RS03210 (WP_237889217.1, 884 aa)
- ArgS, Arginyl-tRNA synthetase (COG0018; EC 6.1.1.19): LGS26_RS02010 (WP_237889000.1, 554 aa)
- AspS, Aspartyl-tRNA synthetase (COG0173; EC 6.1.1.12): LGS26_RS06285 (WP_237888008.1, 600 aa)
- CysS, Cysteinyl-tRNA synthetase (COG0215; EC 6.1.1.16): LGS26_RS02740 (WP_237889132.1, 495 aa), LGS26_RS07295 (WP_237888228.1, 787 aa)
- GatA, Asp-tRNAAsn/Glu-tRNAGln amidotransferase A subunit or related amidase (COG0154; EC 6.3.5.7): LGS26_RS09100 (WP_237888557.1, 487 aa)
- GatB, Asp-tRNAAsn/Glu-tRNAGln amidotransferase B subunit (COG0064): LGS26_RS01300 (WP_237888874.1, 475 aa)
- GatC, Asp-tRNAAsn/Glu-tRNAGln amidotransferase C subunit (COG0721): LGS26_RS09105 (WP_237888558.1, 94 aa)
- GlyS, Glycyl-tRNA synthetase beta subunit (COG0751; EC 6.1.1.14): LGS26_RS00545 (WP_237888752.1, 693 aa)
- GlyQ, Glycyl-tRNA synthetase alpha subunit (COG0752; EC 6.1.1.14): LGS26_RS00550 (WP_237888753.1, 288 aa)
- HisS, Histidyl-tRNA synthetase (COG0124; EC 6.1.1.21): LGS26_RS06290 (WP_237888010.1, 444 aa)
- IleS, Isoleucyl-tRNA synthetase (COG0060; EC 6.1.1.5): LGS26_RS09585 (WP_237888644.1, 941 aa)
- LeuS, Leucyl-tRNA synthetase (COG0495; EC 6.1.1.4): LGS26_RS04955 (WP_237887489.1, 833 aa)
- LysU, Lysyl-tRNA synthetase (class II) (COG1190; EC 6.1.1.6): LGS26_RS06950 (WP_237888168.1, 497 aa)
- MetG, Methionyl-tRNA synthetase (COG0143; EC 6.1.1.10): LGS26_RS08690 (WP_237888480.1, 647 aa)
- PheS, Phenylalanyl-tRNA synthetase alpha subunit (COG0016; EC 6.1.1.20): LGS26_RS00465 (WP_237889968.1, 335 aa)
- PheT, Phenylalanyl-tRNA synthetase beta subunit (COG0072; EC 6.1.1.20): LGS26_RS00470 (WP_237888740.1, 705 aa)
- ProS, Prolyl-tRNA synthetase (COG0442; EC 6.1.1.15): LGS26_RS00140 (WP_237889950.1, 579 aa)
- SerS, Seryl-tRNA synthetase (COG0172; EC 6.1.1.11): LGS26_RS02090 (WP_237889014.1, 425 aa)
- TrpS, Tryptophanyl-tRNA synthetase (COG0180; EC 6.1.1.2): LGS26_RS00405 (WP_237888730.1, 330 aa)
- TyrS, Tyrosyl-tRNA synthetase (COG0162; EC 6.1.1.1): LGS26_RS00620 (WP_237888764.1, 405 aa)
- ThrS, Threonyl-tRNA synthetase (COG0441; EC 6.1.1.3): LGS26_RS00445 (WP_237888737.1, 659 aa)
- ValS, Valyl-tRNA synthetase (COG0525; EC 6.1.1.9): LGS26_RS01230 (WP_237888864.1, 912 aa)
Not found in this genome: AsnS (COG0017), GRS1 (COG0423), LysS (COG1384), SepRS (COG2024)

Pathway or system: Aminoacyl-tRNA synthetases.
